(R)-pantothenate biosynthesis in Epilithonimonas hominis

Class: Cofactor biosynthesis. Proteins placed by automatic annotation (unreviewed entries).

Sub-pathway: (R)-pantoate from 3-methyl-2-oxobutanoate
Step 1 of 2: 3-methyl-2-oxobutanoate hydroxymethyltransferase (EC 2.1.2.11). Genes: panB (SAMN05421793_12922, A0A1H6KU18)
  (6R)-5,10-methylene-5,6,7,8-tetrahydrofolate + 3-methyl-2-oxobutanoate + H2O = 2-dehydropantoate + (6S)-5,6,7,8-tetrahydrofolate [RHEA:11824]

Sub-pathway: beta-alanine from L-aspartate
Step 1 of 1: aspartate 1-decarboxylase (EC 4.1.1.11). Genes: panD (SAMN05421793_10950, A0A1H6ISS5)
  L-aspartate + H(+) = beta-alanine + CO2 [RHEA:19497]

Sub-pathway: (R)-pantothenate from (R)-pantoate and beta-alanine
Step 1 of 1: pantoate--beta-alanine ligase (AMP-forming) (EC 6.3.2.1). Genes: panC (SAMN05421793_10524, A0A1H6IFV0)
  (R)-pantoate + beta-alanine + ATP = (R)-pantothenate + AMP + diphosphate + H(+) [RHEA:10912]
